Organism: Brassica oleracea
Source: MapMan bin assignment (PLAZA 5.0)

Genes assigned to this bin (1):
- BolC6t39824H

MapMan bin: Cell cycle organisation > organelle division > plastid division > peptidoglycan system > GlcNAc:UDP-N-acetylmuramic acid pentapeptide-PP-undecaprenol formation > enzyme MurG
Identifier: 13.6.1.8.3.2
Parent bin: Cell cycle organisation > organelle division > plastid division > peptidoglycan system > GlcNAc:UDP-N-acetylmuramic acid pentapeptide-PP-undecaprenol formation
